superpathway of pyrimidine nucleobases salvage

Organism: Tarenaya hassleriana
Source: SpiderflowerCyc enzyme list, placed on PMN pathways by enzyme name (computationally predicted pathway/genome database)

Reaction steps:
[pyrimidine nucleobases salvage I]
1. 5-phospho-α-D-ribose 1-diphosphate + uracil => diphosphate + UMP (EC 2.4.2.9; URACIL-PRIBOSYLTRANS-RXN)
   enzyme: uracil phosphoribosyltransferase, encoded by LOC104811687, LOC104817718, LOC104822714, LOC104825314, LOC104825615, LOC104805332, LOC104805616
[UTP and CTP de novo biosynthesis]
2. ATP + UMP => ADP + UDP (EC 2.7.4.22, 2.7.4.14; RXN-12002)
   enzyme: UMP kinase, encoded by LOC104816377, LOC104818771, LOC104820422, LOC104821855, LOC104822293, LOC104825067, LOC104802766, LOC104826936
3. ATP + UDP => ADP + UTP (EC 2.7.4.6; UDPKIN-RXN)
   no enzyme is linked to this step in the database
4. ATP + UTP + L-glutamine + H2O => 2 H+ + ADP + phosphate + CTP + L-glutamate (EC 6.3.4.2; CTPSYN-RXN)
   enzyme: CTP synthetase, encoded by LOC104811981, LOC104812695, LOC104814334, LOC104815924, LOC104816140, LOC104826408, LOC104825947

Genes (22): LOC104811687, LOC104817718, LOC104822714, LOC104825314, LOC104825615, LOC104805332, LOC104805616, LOC104816377, LOC104818771, LOC104820422, LOC104821855, LOC104822293, LOC104825067, LOC104802766, LOC104826936, LOC104811981, LOC104812695, LOC104814334, LOC104815924, LOC104816140, LOC104826408, LOC104825947

Identifier: PWY-7208
Pathway class: Pyrimidine Nucleotide Salvage
Sub-pathways: pyrimidine nucleobases salvage I; UTP and CTP de novo biosynthesis
Evidence in the reference record: computational

Summary (from the reference record of this pathway):
General Background The essential ribonucleoside triphosphates (UTP and CTP) can be synthesized either de novo (see superpathway of pyrimidine ribonucleotides de novo biosynthesis) or by utilizing free pyrimidine bases (uracil and cytosine) or their nucleosides (uridine and cytidine) by importing them from the environment. Both free bases and nucleosides can be imported into the cell by specialized transporters [PMID 8982282, 22616996, 22857534]. On the other hand, nucleotides (which are phosphorylated) can not be imported due to their negative charge, and thus can not be salvaged from the environment. Salvage is very important for many types of organisms and cells. Studies with the plant Arabidopsis thaliana showed that uracil salvage is necessary for early development [PMID 19563437] and that uridine salvage plays a crucial role in photoassimilate allocation and partioning [PMID 21828290]. The inability to salvage uracil caused a light-dependent dramatic pale-green to albino phenotype, dwarfism and the inability to produce viable progeny in loss-of-function mutants [PMID 19563437]. In mammals it is generally accepted that only the liver and kidney maintain de novo pyrimidine and purine synthesis, and supply other tissues and organs, including the brain, with pyrimidine nucleosides (mainly uridine) and purine nucleosides and bases for nucleotide synthesis [PMID 11782482, 15772079, 16769123]. Any of the pyrimidine bases and pyrimidine nucleosides can in theory serve as a total source of pyrimidine for ribonucleoside triphosphates biosynthesis (and subsequently for deoxyribonucleoside triphosphates synthesis). It is well documented that yeast prefer to salvage nucleobases, while animals prefer the salvage of nucleosides. About This Pathway The key enzyme in the salvage of the pyrimidine nucleobase uracil is (uracil phosphoribosyltransferase (EC 2.4.2.9) (UPRT), which transfers a phosphoribosyl group from 5-phospho-α-D-ribose 1-diphosphate (PRPP) to uracil, generating UMP in a single step. The enzyme is found in archaea, bacteria, lower eukaryotes and plants [PMID 16660311, 216696, 2189783, 8856065, 11773618, 14658380]. This pathway was shown to be the major route for uracil salvage in potato tubers [PMID 12244448]. Mammals lack the enzyme, and thereby are unable to perform the one-step salvage of uracil [PMID 15685165] and are limited to recycling pyrimidine nucleosides via uridine kinases (see pyrimidine ribonucleosides salvage I). Some archaea, bacteria and lower eukaryotes that possess the enzyme cytosine deaminase (EC 3.5.4.1) are also able to salvage exogenously supplied cytosine by converting it to uracil (see pyrimidine nucleobases salvage II). Once the nucleobases are converted to UMP, it can be phosphorylated to form the RNA building blocks UTP and CTP by the enzymes that participate in the de novo biosynthetic pathway, as described in the pathway UTP and CTP de novo biosynthesis.
